# Peroxisome - Bacteroides fragilis YCH46
KEGG pathway bfr04146
Organism: Bacteroides fragilis YCH46 (Prokaryotes > Bacteria > Bacteroidota > Bacteroides)
Projected from a reference pathway through KEGG orthologs, so not all of it need apply to this organism.
Class: Cellular Processes > Transport and catabolism

Peroxisomes are essential organelles that play a key role in redox signalling and lipid homeostasis. They contribute to many crucial metabolic processes such as fatty acid oxidation, biosynthesis of ether lipids and free radical detoxification. The biogenesis of peroxisomes starts with the early peroxins PEX3, PEX16 and PEX19 and proceeds via several steps. The import of membrane proteins into peroxisomes needs PEX19 for recognition, targeting and insertion via docking at PEX3. Matrix proteins in the cytosol are recognized by peroxisomal targeting signals (PTS) and transported to the docking complex at the peroxisomal membrane. Peroxisomes' deficiencies lead to severe and often fatal inherited peroxisomal disorders (PD). PDs are usually classified in two groups. The first group is disorders of peroxisome biogenesis which include Zellweger syndrome, and the second group is single peroxisomal enzyme deficiencies.

Genes:
  BF0373: putative long-chain-fatty-acid-CoA ligase [K01897; EC 6.2.1.3]
  BF1821: putative long-chain-fatty-acid-CoA ligase [K01897; EC 6.2.1.3]
  BF2144: putative long-chain-fatty-acid-CoA ligase [K01897; EC 6.2.1.3]
  BF3857: putative long-chain-fatty-acid-CoA ligase [K01897; EC 6.2.1.3]
  BF1489: NADH pyrophosphatase [K03426; EC 3.6.1.22]
  BF3754: isocitrate dehydrogenase [K00031; EC 1.1.1.42]
  BF1245: catalase [K03781; EC 1.11.1.6]
  BF2527: superoxide dismutase [K04564; EC 1.15.1.1]
